# Cysteine and methionine metabolism - Lacticaseibacillus pabuli
KEGG pathway lpab00270
Organism: Lacticaseibacillus pabuli (Prokaryotes > Bacteria > Bacilli > Lacticaseibacillus)
The steps and any description are KEGG's general ones. This genome's genes are matched to them by orthology.
Only part of this genome's gene assignments is listed here.
Class: Metabolism > Amino acid metabolism

Reactions
L-Methionine => S-Adenosyl-L-methionine. Orthophosphate + Diphosphate + S-Adenosyl-L-methionine <=> ATP + L-Methionine + H2O (R00177, EC 2.5.1.6). Catalysed by S-adenosylmethionine synthetase: metK (PQ472_08940).
L-Homocysteine => L-Methionine. 5-Methyltetrahydropteroyltri-L-glutamate + L-Homocysteine <=> Tetrahydropteroyltri-L-glutamate + L-Methionine (R04405, EC 2.1.1.14). Catalysed by 5-methyltetrahydropteroyltriglutamate--homocysteine methyltransferase: metE (PQ472_10570).
2-Oxobutanoate <=> (S)-2-Aminobutanoate. (S)-2-Aminobutanoate + 2-Oxoglutarate <=> 2-Oxobutanoate + L-Glutamate (R10991, EC 2.6.1.42). Catalysed by branched-chain amino acid aminotransferase: PQ472_00100.
O-Phospho-L-serine <=> 3-Phosphonooxypyruvate. O-Phospho-L-serine + 2-Oxoglutarate <=> 3-Phosphonooxypyruvate + L-Glutamate (R04173, EC 2.6.1.52). Catalysed by phosphoserine aminotransferase: serC (PQ472_00695).
